Coenzyme F0 biosynthesis in Candidatus Nitrosopumilus salarius BD31

Class: Cofactor biosynthesis. Proteins placed by automatic annotation (unreviewed entries).

Member: 7,8-didemethyl-8-hydroxy-5-deazariboflavin synthase (EC 4.3.1.32). Genes: cofG (BD31_I1860, I3D002)
  5-amino-5-(4-hydroxybenzyl)-6-(D-ribitylimino)-5,6-dihydrouracil + S-adenosyl-L-methionine = 7,8-didemethyl-8-hydroxy-5-deazariboflavin + 5'-deoxyadenosine + L-methionine + NH4(+) + H(+) [RHEA:55204]
